Organism: Tyto alba. Proteins placed by automatic annotation (unreviewed entries).

Other members. Genes: N341_00502 (A0A093EQQ5), N341_11070 (A0A093FH45), N341_01116 (A0A093FJW0), N341_12961 (A0A093FKV0)

Pathway: protein sumoylation (protein modification) in Tyto alba.
